Cell cycle organisation > mitosis and meiosis > sister chromatid separation > spindle assembly checkpoint machinery > checkpoint protein (MAD1)
Allium sativum, MapMan bin assignment (PLAZA 5.0)

Identifier: 13.3.4.5.3
Parent bin: Cell cycle organisation > mitosis and meiosis > sister chromatid separation > spindle assembly checkpoint machinery

Genes assigned to this bin (1):
- Asa2G02855
